Organism: Brassica rapa
Source: MapMan bin assignment (PLAZA 5.0)

Alpha-type carbonic anhydrase (11):
BraA01t01180Z, BraA02t04801Z, BraA03t11000Z, BraA03t14333Z, BraA06t23720Z, BraA06t23722Z, BraA07t29584Z, BraA08t33515Z, BraA09t37225Z, BraA09t40042Z, BraA10t45240Z

Beta-type carbonic anhydrase (13):
BraA05t23206Z, BraA06t23680Z, BraA02t05240Z, BraA01t02952Z, BraA08t33708Z, BraA09t39599Z, BraA01t00455Z, BraA07t29130Z, BraA06t26045Z, BraA07t31244Z, BraA02t06708Z, BraA03t15244Z, BraA06t23679Z

MapMan bin: Photosynthesis > carbon dioxide-bicarbonate interconversion
Identifier: 1.5
Parent bin: Photosynthesis
Child terms with annotated genes: Photosynthesis > carbon dioxide-bicarbonate interconversion > alpha-type carbonic anhydrase (11); Photosynthesis > carbon dioxide-bicarbonate interconversion > beta-type carbonic anhydrase (13)
